Plant polysaccharide degradation in Bacillus subtilis subsp subtilis str RO NN 1
Subsystem of AGORA2 Bacillus subtilis subsp subtilis str RO NN 1, a genome-scale metabolic model of Bacillus subtilis subsp subtilis str RO NN 1, version 2.01. It holds 6 reactions and 6 genes.

- Arabinotriose + 2 Water => 3 L-arabinose in the extracellular space. arabinotriose arabinosidase (EC 3.2.1.55), encoded by I33_RS13615 or I33_RS13510.
- Water + Melibiose => D-Galactose + D-glucose in the cytosol. a-galactosidase (melibiose) (EC 3.2.1.22), encoded by I33_RS03780 or I33_RS14325.
- Water + Stachyose <=> D-Galactose + Raffinose in the cytosol. a-galactosidase (stachyose) (EC 3.2.1.22), encoded by I33_RS03780 or I33_RS14325.
- Water + Raffinose => D-Galactose + Sucrose in the cytosol. Raffinose galactohydrolase (EC 3.2.1.22), encoded by I33_RS14325 or I33_RS03780.
- Water + Sucrose => D-Fructose + D-glucose in the cytosol. sucrose hydrolyzing enzyme (EC 3.2.1.26), encoded by I33_RS16610 or I33_RS01575.
- 390 Water + proton + pectins => 390 D-Galacturonate + 195 methanol in the extracellular space. Pectin degradation, extracellular (EC 3.2.1.15), no gene assigned.

Genes: I33_RS13615, I33_RS13510, I33_RS03780, I33_RS14325, I33_RS16610, I33_RS01575